Fatty acid biosynthesis in Paenibacillus oryzisoli

Class: Lipid metabolism. Proteins placed by automatic annotation (unreviewed entries).

Member: beta-ketoacyl-[acyl-carrier-protein] synthase III (EC 2.3.1.180); branched-chain beta-ketoacyl-[acyl-carrier-protein] synthase (EC 2.3.1.300). Genes: fabH (A8708_14385, A0A198A1M5), fabH (A8708_31990, A0A198ACP9)
  malonyl-[ACP] + acetyl-CoA + H(+) = 3-oxobutanoyl-[ACP] + CO2 + CoA [RHEA:12080]
  2-methylpropanoyl-CoA + malonyl-[ACP] + H(+) = 4-methyl-3-oxopentanoyl-[ACP] + CO2 + CoA [RHEA:42268]
  3-methylbutanoyl-CoA + malonyl-[ACP] + H(+) = 5-methyl-3-oxohexanoyl-[ACP] + CO2 + CoA [RHEA:42272]
  (2S)-2-methylbutanoyl-CoA + malonyl-[ACP] + H(+) = (4S)-4-methyl-3-oxohexanoyl-[ACP] + CO2 + CoA [RHEA:42276]
Member: 3-oxoacyl-[acyl-carrier-protein] reductase (EC 1.1.1.100). Genes: A8708_14395 (A0A198A0P4)
  a (3R)-hydroxyacyl-[ACP] + NADP(+) = a 3-oxoacyl-[ACP] + NADPH + H(+) [RHEA:17397]
Member: beta-ketoacyl-[acyl-carrier-protein] synthase I (EC 2.3.1.41); beta-ketoacyl-[acyl-carrier-protein] synthase II (EC 2.3.1.179). Genes: A8708_14405 (A0A198A1G0), A8708_20215 (A0A198A5L6)
  a fatty acyl-[ACP] + malonyl-[ACP] + H(+) = a 3-oxoacyl-[ACP] + holo-[ACP] + CO2 [RHEA:22836]
  (9Z)-hexadecenoyl-[ACP] + malonyl-[ACP] + H(+) = 3-oxo-(11Z)-octadecenoyl-[ACP] + holo-[ACP] + CO2 [RHEA:55040]
Other members. Genes: acpP (A8708_14400, A0A198A0L8), A8708_10335 (A0A198APE2)
